Organism: Kordia algicida OT-1. Proteins placed by automatic annotation (unreviewed entries).

Sub-pathway: D-alanine from L-alanine
Step 1 of 1: alanine racemase (EC 5.1.1.1). Genes: KAOT1_16238 (A9DR22)
  L-alanine = D-alanine [RHEA:20249]

Pathway: D-alanine biosynthesis (amino-acid biosynthesis) in Kordia algicida OT-1.
